Organism: Capsicum annuum
Source: MapMan bin assignment (PLAZA 5.0)

Genes assigned to this bin (1):
- CAN.G458.7

MapMan bin: Solute transport > porins > outer membrane porin (OEP37)
Identifier: 24.4.5
Parent bin: Solute transport > porins
